Organism: Amblyomma aureolatum. Proteins placed by automatic annotation (unreviewed entries).

Sub-pathway: alpha-D-glucosamine 6-phosphate from D-fructose 6-phosphate
Step 1 of 1: glutamine--fructose-6-phosphate transaminase (isomerizing) (EC 2.6.1.16). Genes: A0A1E1XEW5
  D-fructose 6-phosphate + L-glutamine = D-glucosamine 6-phosphate + L-glutamate [RHEA:13237]

Not placed at a step:
Other members. Genes: A0A1E1XH33

Pathway: UDP-N-acetyl-alpha-D-glucosamine biosynthesis (nucleotide-sugar biosynthesis) in Amblyomma aureolatum.
